Threonine and Lysine Metabolism in Campylobacter mucosalis DSM 21682
Subsystem of EMBL GEMs Campylobacter mucosalis DSM 21682, a genome-scale metabolic model of Campylobacter mucosalis DSM 21682. It holds 12 reactions and 12 genes.
The model file names no subsystems; reactions are grouped by the subsystem or pathway that their identifiers have in BiGG, VMH, KEGG or MetaCyc, so a group may be only a fragment of its pathway.

1. Aspartate kinase, EC 2.7.2.4
   L-Aspartate + ATP ⇌ 4-Phospho-L-aspartate + ADP  (cytosol)
   Genes: WP_034966910.1

2. Aspartate-semialdehyde dehydrogenase, EC 1.2.1.11
   L-Aspartate 4-semialdehyde + NADP+ + Phosphate ⇌ 4-Phospho-L-aspartate + H+ + NADPH  (cytosol)

3. Homoserine dehydrogenase (NADPH), EC 1.1.1.3
   L-Homoserine + NADP+ ⇌ L-Aspartate 4-semialdehyde + H+ + NADPH  (cytosol)
   Genes: WP_034968791.1

4. Dihydrodipicolinate synthase
   L-Aspartate 4-semialdehyde + Pyruvate → 2,3-Dihydrodipicolinate + H+ + 2 H2O  (cytosol)
   Genes: WP_034967119.1

5. Dihydrodipicolinate reductase (NADPH), EC 1.3.1.26
   2,3-Dihydrodipicolinate + H+ + NADPH → NADP+ + 2,3,4,5-Tetrahydrodipicolinate  (cytosol)
   Genes: WP_034968838.1

6. Tetrahydrodipicolinate succinylase, EC 2.3.1.117
   H2O + Succinyl-CoA + 2,3,4,5-Tetrahydrodipicolinate → CoA + N-Succinyl-2-L-amino-6-oxoheptanedioate  (cytosol)
   Genes: WP_034969209.1 or WP_034969445.1

7. Succinyldiaminopimelate transaminase, EC 2.6.1.17
   2-Oxoglutarate + N-Succinyl-LL-2,6-diaminoheptanedioate ⇌ L-Glutamate + N-Succinyl-2-L-amino-6-oxoheptanedioate  (cytosol)
   Genes: WP_034967353.1

8. Homoserine kinase, EC 2.7.1.39
   ATP + L-Homoserine → ADP + H+ + O-Phospho-L-homoserine  (cytosol)
   Genes: WP_034968648.1

9. Threonine synthase, EC 4.2.3.1
   H2O + O-Phospho-L-homoserine → Phosphate + L-Threonine  (cytosol)
   Genes: WP_034967434.1

10. Succinyl-diaminopimelate desuccinylase, EC 3.5.1.18
   H2O + N-Succinyl-LL-2,6-diaminoheptanedioate → LL-2,6-Diaminoheptanedioate + Succinate  (cytosol)
   Genes: WP_034967951.1

11. Diaminopimelate epimerase, EC 5.1.1.7
   LL-2,6-Diaminoheptanedioate ⇌ Meso-2,6-Diaminoheptanedioate  (cytosol)
   Genes: WP_034970109.1

12. Diaminopimelate decarboxylase, EC 4.1.1.20
   Meso-2,6-Diaminoheptanedioate + H+ → CO2 + L-Lysine  (cytosol)
   Genes: WP_034968922.1